Biotin biosynthesis in Ceraceosorus bombacis

Class: Cofactor biosynthesis. Proteins placed by automatic annotation (unreviewed entries).

Other members. Genes: A0A0P1BEU9
